Apoptosis - multiple species - Anguilla anguilla (European eel)
KEGG pathway aang04215
Organism: Anguilla anguilla (European eel) (Eukaryotes > Animals > Fishes > other Teleostei)
Genes are placed on KEGG's reference pathway by orthology. The organism may not use every step.
Class: Cellular Processes > Cell growth and death

Apoptosis is an evolutionarily conserved process used by multicellular organisms to developmentally regulate cell number or to eliminate cells that are potentially detrimental to the organism. The major players are caspases, caspase inhibitors, members of the Bcl-2 family of pro- and anti-apoptotic proteins and adaptors of the Ced-4/APAF-1 type. Mammals, by comparison with Caenorhabditis and Drosophila, exhibit highly complex extrinsic and intrinsic pathways for apoptosis induction. However, recent analyses of whole genome sequences from cnidarians (e.g. Hydra) suggest that the caspase and Bcl-2 families were already highly complex in cnidarians and that Caenorhabditis and Drosophila lost many of the genes involved in apoptosis.

## Interactions and regulation (reference wiring, genes placed by orthology)
tnfrsf1a/si:ch211-112c15.8 activates fadd.
fadd activates casp20/118214013 [CASP8]/118222448 [CASP8].
casp20/118214013 [CASP8]/118222448 [CASP8] activates casp7/118231433 [CASP7].
bida group (bida, bcl2l11, pmaip1, 118220627 [BCL2L11]) inhibits bcl2l1/118225426 [BCL2]/118233789 [BCL2].
bcl2l1/118225426 [BCL2]/118233789 [BCL2] inhibits baxa group (baxa, zgc:153993, 118219756 [BAX], 118221131 [BAX]) and 118207640 [BAK].
diabloa/118236265 [DIABLO] inhibits birc2 group (birc2, xiap, birc5b, 118216302 [BIRC5], 118218170 [BIRC5]).
birc2 group inhibits casp9, casp7/118231433 [CASP7] and casp3a/118231090 [CASP3].
casp9 activates casp7/118231433 [CASP7] and casp3a/118231090 [CASP3].
118227649 [HTRA2]/118231742 [HTRA2] inhibits birc2 group.
118210178 [SEPT4]/118234856 [SEPT4] inhibits birc2 group.
118214291 [CYC]/118223870 [CYC]/118233400 [CYC] activates apaf1.
apaf1 activates casp9.
mapk10 group (mapk10, mapk8a, mapk8b, mapk9, 118236139 [JNK]) indirectly activates apaf1.
birc7 inhibits casp7/118231433 [CASP7].
nradd/118217270 [NGFR]/118221930 [NGFR] activates fadd.
bcl2l1 inhibits 118207640 [BAK].

## Genes
apaf1 (118231849): apoptotic protease-activating factor 1 isoform X1 [K02084]
zgc:153993 (118214689): apoptosis regulator BAX [K02159]
baxa (118217377): BCL2 associated X, apoptosis regulator a [K02159]
118219756: apoptosis regulator BAX [K02159]
118221131: apoptosis regulator BAX-like isoform X1 [K02159]
118225426: apoptosis regulator Bcl-2 [K02161]
118233789: apoptosis regulator Bcl-2 [K02161]
casp3a (118228056): caspase-3a isoform X1 [K02187; EC 3.4.22.56]
118231090: caspase 3 [K02187; EC 3.4.22.56]
fadd (118226682): FAS-associated death domain protein [K02373]
boka (118226490): Bcl-2-related ovarian killer protein [K02561]
118230710: Bcl-2-related ovarian killer protein [K02561]
118217270: tumor necrosis factor receptor superfamily member 16 [K02583]
nradd (118221756): tumor necrosis factor receptor superfamily member 16 [K02583]
118221930: tumor necrosis factor receptor superfamily member 16 [K02583]
si:ch211-112c15.8 (118207705): tumor necrosis factor receptor superfamily member 1A isoform X1 [K03158]
tnfrsf1a (118220060): tumor necrosis factor receptor superfamily member 1A [K03158]
casp7 (118220445): caspase-7 [K04397; EC 3.4.22.60]
118231433: caspase 7 [K04397; EC 3.4.22.60]
118214013: caspase 8 [K04398; EC 3.4.22.61]
casp20 (118214015): caspase 20, apoptosis-related cysteine peptidase isoform X1 [K04398; EC 3.4.22.61]
118222448: caspase 8 [K04398; EC 3.4.22.61]
casp9 (118207855): caspase-9 [K04399; EC 3.4.22.62]
mapk10 (118212863): mitogen-activated protein kinase 10 isoform X1 [K04440; EC 2.7.11.24]
mapk8a (118217861): mitogen-activated protein kinase 8 isoform X1 [K04440; EC 2.7.11.24]
mapk8b (118220848): mitogen-activated protein kinase 8 isoform X1 [K04440; EC 2.7.11.24]
mapk9 (118223663): mitogen-activated protein kinase 9 isoform X1 [K04440; EC 2.7.11.24]
118236139: mitogen-activated protein kinase 9-like [K04440; EC 2.7.11.24]
bcl2l1 (118211291): bcl-2-like protein 1 [K04570]
xiap (118224103): E3 ubiquitin-protein ligase XIAP [K04725; EC 2.3.2.27]
bida (118231019): BH3 interacting domain death agonist [K04726]
becn1 (118220722): beclin [K08334]
118227649: serine protease HTRA2, mitochondrial-like [K08669; EC 3.4.21.108]
118231742: serine protease HTRA2, mitochondrial-like [K08669; EC 3.4.21.108]
birc5b (118207533): baculoviral IAP repeat-containing protein 5b [K08731]
118216302: baculoviral IAP repeat-containing protein 5-like [K08731]
118218170: baculoviral IAP repeat-containing protein 5-like [K08731]
118214291: cytochrome c [K08738]
118223870: cytochrome c [K08738]
118233400: cytochrome c [K08738]
pmaip1 (118237153): phorbol-12-myristate-13-acetate-induced protein 1 [K10131]
diabloa (118210407): diablo, IAP-binding mitochondrial protein a isoform X1 [K10522]
118236265: diablo homolog, mitochondrial-like [K10522]
birc6 (118218320): baculoviral IAP repeat-containing protein 6 [K10586; EC 2.3.2.23]
118207640: bcl-2 homologous antagonist/killer-like [K14021]
birc2 (118236782): baculoviral IAP repeat-containing protein 2 isoform X1 [K16060]
birc7 (118208492): baculoviral IAP repeat-containing protein 7 [K16061]
bcl2l11 (118218013): bcl-2-like protein 11 [K16341]
118220627: Bcl-2-like protein 11 [K16341]
118210178: septin-5-like isoform X1 [K16943]
118234856: septin-5-like isoform X1 [K16943]
